Type IVB secretion/DNA transfer system in Acuticoccus I52.16.1

Genome GCF_022865125.1 (Alphaproteobacteria); 1 of 7 orthologous groups present.

- DotG, Type IVB secretion/DNA transfer system protein DotG/IcmE, contains pentapeptide repeats (COG1357): MRB58_RS04375 (WP_244780498.1, 247 aa), MRB58_RS14515 (WP_244777841.1, 271 aa)
Not found in this genome: DotC (COG6034), DotD (COG6035), DotE (COG6036), DotF (COG6037), DotH (COG6038), DotN (COG6039)
